5-phospho-alpha-D-ribose 1-diphosphate biosynthesis in Klebsiella indica

Class: Metabolic intermediate biosynthesis. Proteins placed by automatic annotation (unreviewed entries).

Sub-pathway: 5-phospho-alpha-D-ribose 1-diphosphate from D-ribose 5-phosphate (route I)
Step 1 of 1: ribose-phosphate diphosphokinase (EC 2.7.6.1). Genes: prs (FE839_08110, A0A5R9LJX5)
  D-ribose 5-phosphate + ATP = 5-phospho-alpha-D-ribose 1-diphosphate + AMP + H(+) [RHEA:15609]

Sub-pathway: 5-phospho-alpha-D-ribose 1-diphosphate from D-ribose 5-phosphate (route II)
Step 3 of 3: ribose 1,5-bisphosphate phosphokinase (EC 2.7.4.23). Genes: phnN (FE839_01360, A0A5R9LP07)
  alpha-D-ribose 1,5-bisphosphate + ATP = 5-phospho-alpha-D-ribose 1-diphosphate + ADP [RHEA:20109]

Not placed at a step:
Member: phosphopentomutase (EC 5.4.2.7). Genes: deoB (FE839_16405, A0A5R9LEQ7)
  alpha-D-ribose 1-phosphate = D-ribose 5-phosphate [RHEA:18793]
  2-deoxy-alpha-D-ribose 1-phosphate = 2-deoxy-D-ribose 5-phosphate [RHEA:27658]
